A KEGG organism pathway
Organism: Erwinia sp. E602 (Prokaryotes > Bacteria > Enterobacteria > Erwinia)
Genes are placed on KEGG's reference pathway by orthology. The organism may not use every step.

Reactions
* 3-Hydroxyanthranilate => Cinnavalininate. 2 3-Hydroxyanthranilate + 4 Oxygen <=> Cinnavalininate + 2 Superoxide + 2 Hydrogen peroxide + 2 H+ (R02670, EC 1.11.1.21, 1.11.1.6). Catalysed by catalase: GKQ23_00935; catalase-peroxidase: katG (GKQ23_06095).
* Indolepyruvate => Indole-3-acetaldehyde. Indolepyruvate <=> Indole-3-acetaldehyde + CO2 (R01974, EC 4.1.1.74). Catalysed by indolepyruvate decarboxylase: GKQ23_07655.
* Indole-3-acetaldehyde => Indole-3-acetate. Indole-3-acetaldehyde + NAD+ + H2O <=> Indole-3-acetate + NADH + H+ (R02678, EC 1.2.1.3). Catalysed by aldehyde dehydrogenase (NAD+): GKQ23_09775.
* (Indol-3-yl)acetamide => Indole-3-acetate. (Indol-3-yl)acetamide + H2O <=> Indole-3-acetate + Ammonia (R03096, EC 3.5.1.4). Catalysed by amidase: GKQ23_11980.
* 2-Oxoadipate => Glutaryl-CoA. 2-Oxoadipate + CoA + NAD+ <=> Glutaryl-CoA + CO2 + NADH + H+ (R01933, EC 1.2.1.-). Catalysed by dihydrolipoyl dehydrogenase: lpdA (GKQ23_19740); 2-oxoglutarate dehydrogenase E2 component (dihydrolipoamide succinyltransferase): odhB (GKQ23_17330).
* Crotonoyl-CoA => (S)-3-Hydroxybutanoyl-CoA. (S)-3-Hydroxybutanoyl-CoA <=> Crotonoyl-CoA + H2O (R03026, EC 4.2.1.17). Catalysed by 3-hydroxyacyl-CoA dehydrogenase / enoyl-CoA hydratase / 3-hydroxybutyryl-CoA epimerase: fadJ (GKQ23_07940); 3-hydroxyacyl-CoA dehydrogenase / enoyl-CoA hydratase / 3-hydroxybutyryl-CoA epimerase / enoyl-CoA isomerase: fadB (GKQ23_22295).
* (S)-3-Hydroxybutanoyl-CoA => Acetoacetyl-CoA. (S)-3-Hydroxybutanoyl-CoA + NAD+ <=> Acetoacetyl-CoA + NADH + H+ (R01975, EC 1.1.1.35). Catalysed by 3-hydroxyacyl-CoA dehydrogenase / enoyl-CoA hydratase / 3-hydroxybutyryl-CoA epimerase: fadJ; 3-hydroxyacyl-CoA dehydrogenase / enoyl-CoA hydratase / 3-hydroxybutyryl-CoA epimerase / enoyl-CoA isomerase: fadB.
* Acetoacetyl-CoA => Acetyl-CoA. 2 Acetyl-CoA <=> CoA + Acetoacetyl-CoA (R00238, EC 2.3.1.9). Catalysed by acetyl-CoA C-acetyltransferase: GKQ23_19700, GKQ23_21860.
* 5-Hydroxyindoleacetaldehyde => 5-Hydroxyindoleacetate. 5-Hydroxyindoleacetaldehyde + NAD+ + H2O <=> 5-Hydroxyindoleacetate + H+ + NADH (R04903, EC 1.2.1.3). Catalysed by aldehyde dehydrogenase (NAD+): GKQ23_09775.

Name of this pathway: Tryptophan metabolism - Erwinia sp. E602
KEGG pathway erwe00380
Class: Metabolism > Amino acid metabolism
